Photosynthesis > photophosphorylation > photosystem II > PS-II complex > reaction center complex
Ceratophyllum demersum, MapMan bin assignment (PLAZA 5.0)

Identifier: 1.1.1.2.1
Parent bin: Photosynthesis > photophosphorylation > photosystem II > PS-II complex
Child terms with annotated genes: Photosynthesis > photophosphorylation > photosystem II > PS-II complex > reaction center complex > component D2/PsbD (1); Photosynthesis > photophosphorylation > photosystem II > PS-II complex > reaction center complex > component CP43/PsbC (1)

Photosynthesis > photophosphorylation > photosystem II > PS-II complex > reaction center complex > component D2/PsbD (1):
- CDE08G0381

Photosynthesis > photophosphorylation > photosystem II > PS-II complex > reaction center complex > component CP43/PsbC (1):
- CDE08G0381
